Organism: Amphibacillus xylanus NBRC 15112. Proteins placed by automatic annotation (unreviewed entries).

Sub-pathway: CoA from (R)-pantothenate
Step 1 of 5: pantothenate kinase (EC 2.7.1.33). Genes: coaX (AXY_00830, K0IV64)
  (R)-pantothenate + ATP = (R)-4'-phosphopantothenate + ADP + H(+) [RHEA:16373]
Step 3 of 5: phosphopantothenoylcysteine decarboxylase (EC 4.1.1.36); phosphopantothenate--cysteine ligase (CTP) (EC 6.3.2.5). Genes: coaBC (AXY_15480, K0IYS5)
  N-[(R)-4-phosphopantothenoyl]-L-cysteine + H(+) = (R)-4'-phosphopantetheine + CO2 [RHEA:16793]
  (R)-4'-phosphopantothenate + L-cysteine + CTP = N-[(R)-4-phosphopantothenoyl]-L-cysteine + CMP + diphosphate + H(+) [RHEA:19397]
Step 4 of 5: pantetheine-phosphate adenylyltransferase (EC 2.7.7.3). Genes: coaD (AXY_16040, K0J4P7)
  (R)-4'-phosphopantetheine + ATP + H(+) = 3'-dephospho-CoA + diphosphate [RHEA:19801]
Step 5 of 5: dephospho-CoA kinase (EC 2.7.1.24). Genes: coaE (AXY_09420, K0IXE8)
  3'-dephospho-CoA + ATP = ADP + CoA + H(+) [RHEA:18245]

Pathway: coenzyme A biosynthesis (cofactor biosynthesis) in Amphibacillus xylanus NBRC 15112.
